1,6-anhydro-N-acetylmuramate degradation in Cribrihabitans marinus

Class: Amino-sugar metabolism. Proteins placed by automatic annotation (unreviewed entries).

Member: anhydro-N-acetylmuramic acid kinase (EC 2.7.1.170). Genes: anmK (SAMN05444007_101259, A0A1H6QVH1)
  1,6-anhydro-N-acetyl-beta-muramate + ATP + H2O = N-acetyl-D-muramate 6-phosphate + ADP + H(+) [RHEA:24952]
